One subsystem of ecModel_batch (Yeast-Species-GEMs, ec_Eremothecium_sinecaudum_GEM), a genome-scale metabolic model of Eremothecium sinecaudum: 895 reactions and 38 genes (part 1 of 7).

reaction | equation | compartment | EC | gene rule | PMID
ethanolamine kinase | ATP + ethanolamine -> ADP + H+ + O-phosphoethanolamine | cytoplasm | 2.7.1.32, 2.7.1.82 | CKI1 | -
phosphoethanolamine cytidyltransferase | CTP + H+ + O-phosphoethanolamine -> CDP-ethanolamine + diphosphate | cytoplasm | 2.7.7.14 | ECT1 | -
glycerol-3-phosphate dehydrogenase (NAD) | dihydroxyacetone phosphate + H+ + NADH -> glycerol 3-phosphate + NAD | cytoplasm | 1.1.1.8 | GPD2 | -
glycerophosphodiester phosphodiesterase (glycerophosphocholine) | H2O + sn-glycero-3-phosphocholine -> choline + glycerol 3-phosphate + H+ | cytoplasm | 3.1.4.46 | GDE1 | -
choline kinase | ATP + choline -> ADP + choline phosphate + H+ | cytoplasm | 2.7.1.32 | CKI1 | -
choline phosphate cytididyltransferase | choline phosphate + CTP + H+ -> CDP-choline + diphosphate | cytoplasm | 2.7.7.15 | PCT1 | -
glycerol-3-phosphate acyltransferase (16:0), ER membrane | palmitoyl-CoA + glycerol 3-phosphate -> CoA + 1-acyl-sn-glycerol 3-phosphate (16:0) | endoplasmic reticulum membrane | 2.3.1.15, 2.3.1.42 | SCT1 or GPT2 | -
1-acyl-sn-glycerol-3-phosphate acyltransferase (1-16:0, 2-16:1), ER membrane | palmitoleoyl-CoA(4-) + 1-acyl-sn-glycerol 3-phosphate (16:0) -> CoA + phosphatidate (1-16:0, 2-16:1) | endoplasmic reticulum membrane | 2.3.1.23, 2.3.1.51 | ALE1 | -
PA phosphatase (1-16:0, 2-16:1), ER membrane | H2O + phosphatidate (1-16:0, 2-16:1) -> phosphate + diglyceride (1-16:0, 2-16:1) | endoplasmic reticulum membrane | 3.1.3.4 | PAH1 | -
DAG kinase (1-16:0, 2-16:1), ER membrane | diglyceride (1-16:0, 2-16:1) + CTP -> H+ + phosphatidate (1-16:0, 2-16:1) + CDP | endoplasmic reticulum membrane | 2.7.1.174 | DGK1 | -
CDP-diacylglycerol synthase (1-16:0, 2-16:1), ER membrane (No1) | H+ [endoplasmic reticulum membrane] + phosphatidate (1-16:0, 2-16:1) [endoplasmic reticulum membrane] + CTP [endoplasmic reticulum membrane] + 3.1141e-05 prot_A0A0X8HUR8 [cytoplasm] -> diphosphate [endoplasmic reticulum membrane] + CDP-diacylglycerol (1-16:0, 2-16:1) [endoplasmic reticulum membrane] | several | - | CDS1 | -
PS synthase (1-16:0, 2-16:1), ER membrane (No1) | CDP-diacylglycerol (1-16:0, 2-16:1) [endoplasmic reticulum membrane] + L-serine [endoplasmic reticulum membrane] + 8.547e-07 prot_A0A0X8HVW8 [cytoplasm] -> H+ [endoplasmic reticulum membrane] + CMP [endoplasmic reticulum membrane] + phosphatidyl-L-serine (1-16:0, 2-16:1) [endoplasmic reticulum membrane] | several | - | CHO1 | -
PI synthase (1-16:0, 2-16:1), ER membrane (No1) | CDP-diacylglycerol (1-16:0, 2-16:1) [endoplasmic reticulum membrane] + myo-inositol [endoplasmic reticulum membrane] + 0.00061275 prot_A0A120K2M1 [cytoplasm] -> H+ [endoplasmic reticulum membrane] + CMP [endoplasmic reticulum membrane] + 1-phosphatidyl-1D-myo-inositol (1-16:0, 2-16:1) [endoplasmic reticulum membrane] | several | - | PIS1 | -
CDP-diacylglycerol synthase (1-16:0, 2-16:1), ER membrane (reversible) (No1) | diphosphate [endoplasmic reticulum membrane] + CDP-diacylglycerol (1-16:0, 2-16:1) [endoplasmic reticulum membrane] + 3.1141e-05 prot_A0A0X8HUR8 [cytoplasm] -> H+ [endoplasmic reticulum membrane] + phosphatidate (1-16:0, 2-16:1) [endoplasmic reticulum membrane] + CTP [endoplasmic reticulum membrane] | several | - | CDS1 | -
DAG kinase (1-16:1, 2-16:1), ER membrane | diglyceride (1-16:1, 2-16:1) + CTP -> H+ + phosphatidate (1-16:1, 2-16:1) + CDP | endoplasmic reticulum membrane | 2.7.1.174 | DGK1 | -
PA phosphatase (1-16:1, 2-16:1), ER membrane | H2O + phosphatidate (1-16:1, 2-16:1) -> phosphate + diglyceride (1-16:1, 2-16:1) | endoplasmic reticulum membrane | 3.1.3.4 | PAH1 | -
ethanolaminephosphotransferase (1-16:1, 2-16:1), ER membrane | diglyceride (1-16:1, 2-16:1) + CDP-ethanolamine -> H+ + CMP + phosphatidylethanolamine (1-16:1, 2-16:1) | endoplasmic reticulum membrane | 2.7.8.1, 2.7.8.2 | EPT1 | -
PE methyltransferase (1-16:1, 2-16:1), ER membrane (arm) | S-adenosyl-L-methionine + phosphatidylethanolamine (1-16:1, 2-16:1) -> pmet_r_2489 | endoplasmic reticulum membrane | - | CHO2 or OPI3 | -
PE methyltransferase (1-16:1, 2-16:1), ER membrane (No1) | 9.7012e-06 prot_A0A0X8HUT1 [cytoplasm] + pmet_r_2489 [endoplasmic reticulum membrane] -> H+ [endoplasmic reticulum membrane] + S-adenosyl-L-homocysteine [endoplasmic reticulum membrane] + phosphatidyl-N-methylethanolamine (1-16:1, 2-16:1) [endoplasmic reticulum membrane] | several | - | CHO2 | -
phosphatidyl-N-methylethanolamine methyltransferase (1-16:1, 2-16:1), ER membrane (No1) | S-adenosyl-L-methionine [endoplasmic reticulum membrane] + phosphatidyl-N-methylethanolamine (1-16:1, 2-16:1) [endoplasmic reticulum membrane] + 3.9683e-05 prot_A0A0X8HTK2 [cytoplasm] -> H+ [endoplasmic reticulum membrane] + S-adenosyl-L-homocysteine [endoplasmic reticulum membrane] + phosphatidyl-N,N-dimethylethanolamine (1-16:1, 2-16:1) [endoplasmic reticulum membrane] | several | - | OPI3 | -
phosphatidyl-N,N-dimethylethanolamine methyltransferase (1-16:1, 2-16:1), ER membrane (No1) | S-adenosyl-L-methionine [endoplasmic reticulum membrane] + phosphatidyl-N,N-dimethylethanolamine (1-16:1, 2-16:1) [endoplasmic reticulum membrane] + 3.9683e-05 prot_A0A0X8HTK2 [cytoplasm] -> H+ [endoplasmic reticulum membrane] + S-adenosyl-L-homocysteine [endoplasmic reticulum membrane] + phosphatidylcholine (1-16:1, 2-16:1) [endoplasmic reticulum membrane] | several | - | OPI3 | -
PC phospholipase B (1-16:1, 2-16:1), ER membrane (No1) | H2O [endoplasmic reticulum membrane] + phosphatidylcholine (1-16:1, 2-16:1) [endoplasmic reticulum membrane] + 1.4065e-07 prot_A0A109UXZ4 [cytoplasm] -> H+ [endoplasmic reticulum membrane] + palmitoleate [endoplasmic reticulum membrane] + 1-acylglycerophosphocholine (16:1) [endoplasmic reticulum membrane] | several | - | NTE1 | -
LPC phospholipase B (16:1), ER membrane (No1) | H2O [endoplasmic reticulum membrane] + 1-acylglycerophosphocholine (16:1) [endoplasmic reticulum membrane] + 1.4065e-07 prot_A0A109UXZ4 [cytoplasm] -> H+ [endoplasmic reticulum membrane] + palmitoleate [endoplasmic reticulum membrane] + sn-glycero-3-phosphocholine [endoplasmic reticulum membrane] | several | - | NTE1 | -
PE methyltransferase (1-16:1, 2-16:1), ER membrane (No2) | 3.9683e-05 prot_A0A0X8HTK2 [cytoplasm] + pmet_r_2489 [endoplasmic reticulum membrane] -> H+ [endoplasmic reticulum membrane] + S-adenosyl-L-homocysteine [endoplasmic reticulum membrane] + phosphatidyl-N-methylethanolamine (1-16:1, 2-16:1) [endoplasmic reticulum membrane] | several | - | OPI3 | -
cholinephosphotransferase (1-16:1, 2-16:1), ER membrane | diglyceride (1-16:1, 2-16:1) + CDP-choline -> H+ + CMP + phosphatidylcholine (1-16:1, 2-16:1) | endoplasmic reticulum membrane | 2.7.8.1, 2.7.8.2 | EPT1 or CPT1 | -
CDP-diacylglycerol synthase (1-16:1, 2-16:1), ER membrane (No1) | H+ [endoplasmic reticulum membrane] + phosphatidate (1-16:1, 2-16:1) [endoplasmic reticulum membrane] + CTP [endoplasmic reticulum membrane] + 3.1141e-05 prot_A0A0X8HUR8 [cytoplasm] -> diphosphate [endoplasmic reticulum membrane] + CDP-diacylglycerol (1-16:1, 2-16:1) [endoplasmic reticulum membrane] | several | - | CDS1 | -
PS synthase (1-16:1, 2-16:1), ER membrane (No1) | CDP-diacylglycerol (1-16:1, 2-16:1) [endoplasmic reticulum membrane] + L-serine [endoplasmic reticulum membrane] + 8.547e-07 prot_A0A0X8HVW8 [cytoplasm] -> H+ [endoplasmic reticulum membrane] + CMP [endoplasmic reticulum membrane] + phosphatidyl-L-serine (1-16:1, 2-16:1) [endoplasmic reticulum membrane] | several | - | CHO1 | -
PI synthase (1-16:1, 2-16:1), ER membrane (No1) | CDP-diacylglycerol (1-16:1, 2-16:1) [endoplasmic reticulum membrane] + myo-inositol [endoplasmic reticulum membrane] + 0.00061275 prot_A0A120K2M1 [cytoplasm] -> H+ [endoplasmic reticulum membrane] + CMP [endoplasmic reticulum membrane] + 1-phosphatidyl-1D-myo-inositol (1-16:1, 2-16:1) [endoplasmic reticulum membrane] | several | - | PIS1 | -
CDP-diacylglycerol synthase (1-16:1, 2-16:1), ER membrane (reversible) (No1) | diphosphate [endoplasmic reticulum membrane] + CDP-diacylglycerol (1-16:1, 2-16:1) [endoplasmic reticulum membrane] + 3.1141e-05 prot_A0A0X8HUR8 [cytoplasm] -> H+ [endoplasmic reticulum membrane] + phosphatidate (1-16:1, 2-16:1) [endoplasmic reticulum membrane] + CTP [endoplasmic reticulum membrane] | several | - | CDS1 | -
DAG kinase (1-18:0, 2-16:1), ER membrane | diglyceride (1-18:0, 2-16:1) + CTP -> H+ + phosphatidate (1-18:0, 2-16:1) + CDP | endoplasmic reticulum membrane | 2.7.1.174 | DGK1 | -
PA phosphatase (1-18:0, 2-16:1), ER membrane | H2O + phosphatidate (1-18:0, 2-16:1) -> phosphate + diglyceride (1-18:0, 2-16:1) | endoplasmic reticulum membrane | 3.1.3.4 | PAH1 | -
ethanolaminephosphotransferase (1-18:0, 2-16:1), ER membrane | diglyceride (1-18:0, 2-16:1) + CDP-ethanolamine -> H+ + CMP + phosphatidylethanolamine (1-18:0, 2-16:1) | endoplasmic reticulum membrane | 2.7.8.1, 2.7.8.2 | EPT1 | -
PE methyltransferase (1-18:0, 2-16:1), ER membrane (arm) | S-adenosyl-L-methionine + phosphatidylethanolamine (1-18:0, 2-16:1) -> pmet_r_2490 | endoplasmic reticulum membrane | - | CHO2 or OPI3 | -
PE methyltransferase (1-18:0, 2-16:1), ER membrane (No1) | 9.7012e-06 prot_A0A0X8HUT1 [cytoplasm] + pmet_r_2490 [endoplasmic reticulum membrane] -> H+ [endoplasmic reticulum membrane] + S-adenosyl-L-homocysteine [endoplasmic reticulum membrane] + phosphatidyl-N-methylethanolamine (1-18:0, 2-16:1) [endoplasmic reticulum membrane] | several | - | CHO2 | -
phosphatidyl-N-methylethanolamine methyltransferase (1-18:0, 2-16:1), ER membrane (No1) | S-adenosyl-L-methionine [endoplasmic reticulum membrane] + phosphatidyl-N-methylethanolamine (1-18:0, 2-16:1) [endoplasmic reticulum membrane] + 3.9683e-05 prot_A0A0X8HTK2 [cytoplasm] -> H+ [endoplasmic reticulum membrane] + S-adenosyl-L-homocysteine [endoplasmic reticulum membrane] + phosphatidyl-N,N-dimethylethanolamine (1-18:0, 2-16:1) [endoplasmic reticulum membrane] | several | - | OPI3 | -
phosphatidyl-N,N-dimethylethanolamine methyltransferase (1-18:0, 2-16:1), ER membrane (No1) | S-adenosyl-L-methionine [endoplasmic reticulum membrane] + phosphatidyl-N,N-dimethylethanolamine (1-18:0, 2-16:1) [endoplasmic reticulum membrane] + 3.9683e-05 prot_A0A0X8HTK2 [cytoplasm] -> H+ [endoplasmic reticulum membrane] + S-adenosyl-L-homocysteine [endoplasmic reticulum membrane] + phosphatidylcholine (1-18:0, 2-16:1) [endoplasmic reticulum membrane] | several | - | OPI3 | -
PC phospholipase B (1-18:0, 2-16:1), ER membrane (No1) | H2O [endoplasmic reticulum membrane] + phosphatidylcholine (1-18:0, 2-16:1) [endoplasmic reticulum membrane] + 1.4065e-07 prot_A0A109UXZ4 [cytoplasm] -> H+ [endoplasmic reticulum membrane] + palmitoleate [endoplasmic reticulum membrane] + 1-acylglycerophosphocholine (18:0) [endoplasmic reticulum membrane] | several | - | NTE1 | -
LPC phospholipase B (18:0), ER membrane (No1) | H2O [endoplasmic reticulum membrane] + 1-acylglycerophosphocholine (18:0) [endoplasmic reticulum membrane] + 1.4065e-07 prot_A0A109UXZ4 [cytoplasm] -> H+ [endoplasmic reticulum membrane] + stearate [endoplasmic reticulum membrane] + sn-glycero-3-phosphocholine [endoplasmic reticulum membrane] | several | - | NTE1 | -
PE methyltransferase (1-18:0, 2-16:1), ER membrane (No2) | 3.9683e-05 prot_A0A0X8HTK2 [cytoplasm] + pmet_r_2490 [endoplasmic reticulum membrane] -> H+ [endoplasmic reticulum membrane] + S-adenosyl-L-homocysteine [endoplasmic reticulum membrane] + phosphatidyl-N-methylethanolamine (1-18:0, 2-16:1) [endoplasmic reticulum membrane] | several | - | OPI3 | -
cholinephosphotransferase (1-18:0, 2-16:1), ER membrane | diglyceride (1-18:0, 2-16:1) + CDP-choline -> H+ + CMP + phosphatidylcholine (1-18:0, 2-16:1) | endoplasmic reticulum membrane | 2.7.8.1, 2.7.8.2 | EPT1 or CPT1 | -
CDP-diacylglycerol synthase (1-18:0, 2-16:1), ER membrane (No1) | H+ [endoplasmic reticulum membrane] + phosphatidate (1-18:0, 2-16:1) [endoplasmic reticulum membrane] + CTP [endoplasmic reticulum membrane] + 3.1141e-05 prot_A0A0X8HUR8 [cytoplasm] -> diphosphate [endoplasmic reticulum membrane] + CDP-diacylglycerol (1-18:0, 2-16:1) [endoplasmic reticulum membrane] | several | - | CDS1 | -
PS synthase (1-18:0, 2-16:1), ER membrane (No1) | CDP-diacylglycerol (1-18:0, 2-16:1) [endoplasmic reticulum membrane] + L-serine [endoplasmic reticulum membrane] + 8.547e-07 prot_A0A0X8HVW8 [cytoplasm] -> H+ [endoplasmic reticulum membrane] + CMP [endoplasmic reticulum membrane] + phosphatidyl-L-serine (1-18:0, 2-16:1) [endoplasmic reticulum membrane] | several | - | CHO1 | -
PI synthase (1-18:0, 2-16:1), ER membrane (No1) | CDP-diacylglycerol (1-18:0, 2-16:1) [endoplasmic reticulum membrane] + myo-inositol [endoplasmic reticulum membrane] + 0.00061275 prot_A0A120K2M1 [cytoplasm] -> H+ [endoplasmic reticulum membrane] + CMP [endoplasmic reticulum membrane] + 1-phosphatidyl-1D-myo-inositol (1-18:0, 2-16:1) [endoplasmic reticulum membrane] | several | - | PIS1 | -
CDP-diacylglycerol synthase (1-18:0, 2-16:1), ER membrane (reversible) (No1) | diphosphate [endoplasmic reticulum membrane] + CDP-diacylglycerol (1-18:0, 2-16:1) [endoplasmic reticulum membrane] + 3.1141e-05 prot_A0A0X8HUR8 [cytoplasm] -> H+ [endoplasmic reticulum membrane] + phosphatidate (1-18:0, 2-16:1) [endoplasmic reticulum membrane] + CTP [endoplasmic reticulum membrane] | several | - | CDS1 | -
DAG kinase (1-18:1, 2-16:1), ER membrane | diglyceride (1-18:1, 2-16:1) + CTP -> H+ + phosphatidate (1-18:1, 2-16:1) + CDP | endoplasmic reticulum membrane | 2.7.1.174 | DGK1 | -
PA phosphatase (1-18:1, 2-16:1), ER membrane | H2O + phosphatidate (1-18:1, 2-16:1) -> phosphate + diglyceride (1-18:1, 2-16:1) | endoplasmic reticulum membrane | 3.1.3.4 | PAH1 | -
ethanolaminephosphotransferase (1-18:1, 2-16:1), ER membrane | diglyceride (1-18:1, 2-16:1) + CDP-ethanolamine -> H+ + CMP + phosphatidylethanolamine (1-18:1, 2-16:1) | endoplasmic reticulum membrane | 2.7.8.1, 2.7.8.2 | EPT1 | -
PE methyltransferase (1-18:1, 2-16:1), ER membrane (arm) | S-adenosyl-L-methionine + phosphatidylethanolamine (1-18:1, 2-16:1) -> pmet_r_2491 | endoplasmic reticulum membrane | - | CHO2 or OPI3 | -
PE methyltransferase (1-18:1, 2-16:1), ER membrane (No1) | 9.7012e-06 prot_A0A0X8HUT1 [cytoplasm] + pmet_r_2491 [endoplasmic reticulum membrane] -> H+ [endoplasmic reticulum membrane] + S-adenosyl-L-homocysteine [endoplasmic reticulum membrane] + phosphatidyl-N-methylethanolamine (1-18:1, 2-16:1) [endoplasmic reticulum membrane] | several | - | CHO2 | -
phosphatidyl-N-methylethanolamine methyltransferase (1-18:1, 2-16:1), ER membrane (No1) | S-adenosyl-L-methionine [endoplasmic reticulum membrane] + phosphatidyl-N-methylethanolamine (1-18:1, 2-16:1) [endoplasmic reticulum membrane] + 3.9683e-05 prot_A0A0X8HTK2 [cytoplasm] -> H+ [endoplasmic reticulum membrane] + S-adenosyl-L-homocysteine [endoplasmic reticulum membrane] + phosphatidyl-N,N-dimethylethanolamine (1-18:1, 2-16:1) [endoplasmic reticulum membrane] | several | - | OPI3 | -
phosphatidyl-N,N-dimethylethanolamine methyltransferase (1-18:1, 2-16:1), ER membrane (No1) | S-adenosyl-L-methionine [endoplasmic reticulum membrane] + phosphatidyl-N,N-dimethylethanolamine (1-18:1, 2-16:1) [endoplasmic reticulum membrane] + 3.9683e-05 prot_A0A0X8HTK2 [cytoplasm] -> H+ [endoplasmic reticulum membrane] + S-adenosyl-L-homocysteine [endoplasmic reticulum membrane] + phosphatidylcholine (1-18:1, 2-16:1) [endoplasmic reticulum membrane] | several | - | OPI3 | -
PC phospholipase B (1-18:1, 2-16:1), ER membrane (No1) | H2O [endoplasmic reticulum membrane] + phosphatidylcholine (1-18:1, 2-16:1) [endoplasmic reticulum membrane] + 1.4065e-07 prot_A0A109UXZ4 [cytoplasm] -> H+ [endoplasmic reticulum membrane] + palmitoleate [endoplasmic reticulum membrane] + 1-acylglycerophosphocholine (18:1) [endoplasmic reticulum membrane] | several | - | NTE1 | -
LPC phospholipase B (18:1), ER membrane (No1) | H2O [endoplasmic reticulum membrane] + 1-acylglycerophosphocholine (18:1) [endoplasmic reticulum membrane] + 1.4065e-07 prot_A0A109UXZ4 [cytoplasm] -> H+ [endoplasmic reticulum membrane] + oleate [endoplasmic reticulum membrane] + sn-glycero-3-phosphocholine [endoplasmic reticulum membrane] | several | - | NTE1 | -
PE methyltransferase (1-18:1, 2-16:1), ER membrane (No2) | 3.9683e-05 prot_A0A0X8HTK2 [cytoplasm] + pmet_r_2491 [endoplasmic reticulum membrane] -> H+ [endoplasmic reticulum membrane] + S-adenosyl-L-homocysteine [endoplasmic reticulum membrane] + phosphatidyl-N-methylethanolamine (1-18:1, 2-16:1) [endoplasmic reticulum membrane] | several | - | OPI3 | -
cholinephosphotransferase (1-18:1, 2-16:1), ER membrane | diglyceride (1-18:1, 2-16:1) + CDP-choline -> H+ + CMP + phosphatidylcholine (1-18:1, 2-16:1) | endoplasmic reticulum membrane | 2.7.8.1, 2.7.8.2 | EPT1 or CPT1 | -
CDP-diacylglycerol synthase (1-18:1, 2-16:1), ER membrane (No1) | H+ [endoplasmic reticulum membrane] + phosphatidate (1-18:1, 2-16:1) [endoplasmic reticulum membrane] + CTP [endoplasmic reticulum membrane] + 3.1141e-05 prot_A0A0X8HUR8 [cytoplasm] -> diphosphate [endoplasmic reticulum membrane] + CDP-diacylglycerol (1-18:1, 2-16:1) [endoplasmic reticulum membrane] | several | - | CDS1 | -
PS synthase (1-18:1, 2-16:1), ER membrane (No1) | CDP-diacylglycerol (1-18:1, 2-16:1) [endoplasmic reticulum membrane] + L-serine [endoplasmic reticulum membrane] + 8.547e-07 prot_A0A0X8HVW8 [cytoplasm] -> H+ [endoplasmic reticulum membrane] + CMP [endoplasmic reticulum membrane] + phosphatidyl-L-serine (1-18:1, 2-16:1) [endoplasmic reticulum membrane] | several | - | CHO1 | -
PI synthase (1-18:1, 2-16:1), ER membrane (No1) | CDP-diacylglycerol (1-18:1, 2-16:1) [endoplasmic reticulum membrane] + myo-inositol [endoplasmic reticulum membrane] + 0.00061275 prot_A0A120K2M1 [cytoplasm] -> H+ [endoplasmic reticulum membrane] + CMP [endoplasmic reticulum membrane] + 1-phosphatidyl-1D-myo-inositol (1-18:1, 2-16:1) [endoplasmic reticulum membrane] | several | - | PIS1 | -
CDP-diacylglycerol synthase (1-18:1, 2-16:1), ER membrane (reversible) (No1) | diphosphate [endoplasmic reticulum membrane] + CDP-diacylglycerol (1-18:1, 2-16:1) [endoplasmic reticulum membrane] + 3.1141e-05 prot_A0A0X8HUR8 [cytoplasm] -> H+ [endoplasmic reticulum membrane] + phosphatidate (1-18:1, 2-16:1) [endoplasmic reticulum membrane] + CTP [endoplasmic reticulum membrane] | several | - | CDS1 | -
DAG kinase (1-16:0, 2-18:1), ER membrane | diglyceride (1-16:0, 2-18:1) + CTP -> H+ + phosphatidate (1-16:0, 2-18:1) + CDP | endoplasmic reticulum membrane | 2.7.1.174 | DGK1 | -
PA phosphatase (1-16:0, 2-18:1), ER membrane | H2O + phosphatidate (1-16:0, 2-18:1) -> phosphate + diglyceride (1-16:0, 2-18:1) | endoplasmic reticulum membrane | 3.1.3.4 | PAH1 | -
ethanolaminephosphotransferase (1-16:0, 2-18:1), ER membrane | diglyceride (1-16:0, 2-18:1) + CDP-ethanolamine -> H+ + CMP + phosphatidylethanolamine (1-16:0, 2-18:1) | endoplasmic reticulum membrane | 2.7.8.1, 2.7.8.2 | EPT1 | -
PE methyltransferase (1-16:0, 2-18:1), ER membrane (arm) | S-adenosyl-L-methionine + phosphatidylethanolamine (1-16:0, 2-18:1) -> pmet_r_2492 | endoplasmic reticulum membrane | - | CHO2 or OPI3 | -
PE methyltransferase (1-16:0, 2-18:1), ER membrane (No1) | 9.7012e-06 prot_A0A0X8HUT1 [cytoplasm] + pmet_r_2492 [endoplasmic reticulum membrane] -> H+ [endoplasmic reticulum membrane] + S-adenosyl-L-homocysteine [endoplasmic reticulum membrane] + phosphatidyl-N-methylethanolamine (1-16:0, 2-18:1) [endoplasmic reticulum membrane] | several | - | CHO2 | -
phosphatidyl-N-methylethanolamine methyltransferase (1-16:0, 2-18:1), ER membrane (No1) | S-adenosyl-L-methionine [endoplasmic reticulum membrane] + phosphatidyl-N-methylethanolamine (1-16:0, 2-18:1) [endoplasmic reticulum membrane] + 3.9683e-05 prot_A0A0X8HTK2 [cytoplasm] -> H+ [endoplasmic reticulum membrane] + S-adenosyl-L-homocysteine [endoplasmic reticulum membrane] + phosphatidyl-N,N-dimethylethanolamine (1-16:0, 2-18:1) [endoplasmic reticulum membrane] | several | - | OPI3 | -
phosphatidyl-N,N-dimethylethanolamine methyltransferase (1-16:0, 2-18:1), ER membrane (No1) | S-adenosyl-L-methionine [endoplasmic reticulum membrane] + phosphatidyl-N,N-dimethylethanolamine (1-16:0, 2-18:1) [endoplasmic reticulum membrane] + 3.9683e-05 prot_A0A0X8HTK2 [cytoplasm] -> H+ [endoplasmic reticulum membrane] + S-adenosyl-L-homocysteine [endoplasmic reticulum membrane] + phosphatidylcholine (1-16:0, 2-18:1) [endoplasmic reticulum membrane] | several | - | OPI3 | -
PC phospholipase B (1-16:0, 2-18:1), ER membrane (No1) | H2O [endoplasmic reticulum membrane] + phosphatidylcholine (1-16:0, 2-18:1) [endoplasmic reticulum membrane] + 1.4065e-07 prot_A0A109UXZ4 [cytoplasm] -> H+ [endoplasmic reticulum membrane] + oleate [endoplasmic reticulum membrane] + 1-acylglycerophosphocholine (16:0) [endoplasmic reticulum membrane] | several | - | NTE1 | -
LPC phospholipase B (16:0), ER membrane (No1) | H2O [endoplasmic reticulum membrane] + 1-acylglycerophosphocholine (16:0) [endoplasmic reticulum membrane] + 1.4065e-07 prot_A0A109UXZ4 [cytoplasm] -> H+ [endoplasmic reticulum membrane] + palmitate [endoplasmic reticulum membrane] + sn-glycero-3-phosphocholine [endoplasmic reticulum membrane] | several | - | NTE1 | -
PE methyltransferase (1-16:0, 2-18:1), ER membrane (No2) | 3.9683e-05 prot_A0A0X8HTK2 [cytoplasm] + pmet_r_2492 [endoplasmic reticulum membrane] -> H+ [endoplasmic reticulum membrane] + S-adenosyl-L-homocysteine [endoplasmic reticulum membrane] + phosphatidyl-N-methylethanolamine (1-16:0, 2-18:1) [endoplasmic reticulum membrane] | several | - | OPI3 | -
cholinephosphotransferase (1-16:0, 2-18:1), ER membrane | diglyceride (1-16:0, 2-18:1) + CDP-choline -> H+ + CMP + phosphatidylcholine (1-16:0, 2-18:1) | endoplasmic reticulum membrane | 2.7.8.1, 2.7.8.2 | EPT1 or CPT1 | -
CDP-diacylglycerol synthase (1-16:0, 2-18:1), ER membrane (No1) | H+ [endoplasmic reticulum membrane] + phosphatidate (1-16:0, 2-18:1) [endoplasmic reticulum membrane] + CTP [endoplasmic reticulum membrane] + 3.1141e-05 prot_A0A0X8HUR8 [cytoplasm] -> diphosphate [endoplasmic reticulum membrane] + CDP-diacylglycerol (1-16:0, 2-18:1) [endoplasmic reticulum membrane] | several | - | CDS1 | -
PS synthase (1-16:0, 2-18:1), ER membrane (No1) | CDP-diacylglycerol (1-16:0, 2-18:1) [endoplasmic reticulum membrane] + L-serine [endoplasmic reticulum membrane] + 8.547e-07 prot_A0A0X8HVW8 [cytoplasm] -> H+ [endoplasmic reticulum membrane] + CMP [endoplasmic reticulum membrane] + phosphatidyl-L-serine (1-16:0, 2-18:1) [endoplasmic reticulum membrane] | several | - | CHO1 | -
PI synthase (1-16:0, 2-18:1), ER membrane (No1) | CDP-diacylglycerol (1-16:0, 2-18:1) [endoplasmic reticulum membrane] + myo-inositol [endoplasmic reticulum membrane] + 0.00061275 prot_A0A120K2M1 [cytoplasm] -> H+ [endoplasmic reticulum membrane] + CMP [endoplasmic reticulum membrane] + 1-phosphatidyl-1D-myo-inositol (1-16:0, 2-18:1) [endoplasmic reticulum membrane] | several | - | PIS1 | -
CDP-diacylglycerol synthase (1-16:0, 2-18:1), ER membrane (reversible) (No1) | diphosphate [endoplasmic reticulum membrane] + CDP-diacylglycerol (1-16:0, 2-18:1) [endoplasmic reticulum membrane] + 3.1141e-05 prot_A0A0X8HUR8 [cytoplasm] -> H+ [endoplasmic reticulum membrane] + phosphatidate (1-16:0, 2-18:1) [endoplasmic reticulum membrane] + CTP [endoplasmic reticulum membrane] | several | - | CDS1 | -
DAG kinase (1-16:1, 2-18:1), ER membrane | diglyceride (1-16:1, 2-18:1) + CTP -> H+ + phosphatidate (1-16:1, 2-18:1) + CDP | endoplasmic reticulum membrane | 2.7.1.174 | DGK1 | -
PA phosphatase (1-16:1, 2-18:1), ER membrane | H2O + phosphatidate (1-16:1, 2-18:1) -> phosphate + diglyceride (1-16:1, 2-18:1) | endoplasmic reticulum membrane | 3.1.3.4 | PAH1 | -
ethanolaminephosphotransferase (1-16:1, 2-18:1), ER membrane | diglyceride (1-16:1, 2-18:1) + CDP-ethanolamine -> H+ + CMP + phosphatidylethanolamine (1-16:1, 2-18:1) | endoplasmic reticulum membrane | 2.7.8.1, 2.7.8.2 | EPT1 | -
PE methyltransferase (1-16:1, 2-18:1), ER membrane (arm) | S-adenosyl-L-methionine + phosphatidylethanolamine (1-16:1, 2-18:1) -> pmet_r_2493 | endoplasmic reticulum membrane | - | CHO2 or OPI3 | -
PE methyltransferase (1-16:1, 2-18:1), ER membrane (No1) | 9.7012e-06 prot_A0A0X8HUT1 [cytoplasm] + pmet_r_2493 [endoplasmic reticulum membrane] -> H+ [endoplasmic reticulum membrane] + S-adenosyl-L-homocysteine [endoplasmic reticulum membrane] + phosphatidyl-N-methylethanolamine (1-16:1, 2-18:1) [endoplasmic reticulum membrane] | several | - | CHO2 | -
phosphatidyl-N-methylethanolamine methyltransferase (1-16:1, 2-18:1), ER membrane (No1) | S-adenosyl-L-methionine [endoplasmic reticulum membrane] + phosphatidyl-N-methylethanolamine (1-16:1, 2-18:1) [endoplasmic reticulum membrane] + 3.9683e-05 prot_A0A0X8HTK2 [cytoplasm] -> H+ [endoplasmic reticulum membrane] + S-adenosyl-L-homocysteine [endoplasmic reticulum membrane] + phosphatidyl-N,N-dimethylethanolamine (1-16:1, 2-18:1) [endoplasmic reticulum membrane] | several | - | OPI3 | -
phosphatidyl-N,N-dimethylethanolamine methyltransferase (1-16:1, 2-18:1), ER membrane (No1) | S-adenosyl-L-methionine [endoplasmic reticulum membrane] + phosphatidyl-N,N-dimethylethanolamine (1-16:1, 2-18:1) [endoplasmic reticulum membrane] + 3.9683e-05 prot_A0A0X8HTK2 [cytoplasm] -> H+ [endoplasmic reticulum membrane] + S-adenosyl-L-homocysteine [endoplasmic reticulum membrane] + phosphatidylcholine (1-16:1, 2-18:1) [endoplasmic reticulum membrane] | several | - | OPI3 | -
PC phospholipase B (1-16:1, 2-18:1), ER membrane (No1) | H2O [endoplasmic reticulum membrane] + phosphatidylcholine (1-16:1, 2-18:1) [endoplasmic reticulum membrane] + 1.4065e-07 prot_A0A109UXZ4 [cytoplasm] -> H+ [endoplasmic reticulum membrane] + oleate [endoplasmic reticulum membrane] + 1-acylglycerophosphocholine (16:1) [endoplasmic reticulum membrane] | several | - | NTE1 | -
PE methyltransferase (1-16:1, 2-18:1), ER membrane (No2) | 3.9683e-05 prot_A0A0X8HTK2 [cytoplasm] + pmet_r_2493 [endoplasmic reticulum membrane] -> H+ [endoplasmic reticulum membrane] + S-adenosyl-L-homocysteine [endoplasmic reticulum membrane] + phosphatidyl-N-methylethanolamine (1-16:1, 2-18:1) [endoplasmic reticulum membrane] | several | - | OPI3 | -
cholinephosphotransferase (1-16:1, 2-18:1), ER membrane | diglyceride (1-16:1, 2-18:1) + CDP-choline -> H+ + CMP + phosphatidylcholine (1-16:1, 2-18:1) | endoplasmic reticulum membrane | 2.7.8.1, 2.7.8.2 | EPT1 or CPT1 | -
CDP-diacylglycerol synthase (1-16:1, 2-18:1), ER membrane (No1) | H+ [endoplasmic reticulum membrane] + phosphatidate (1-16:1, 2-18:1) [endoplasmic reticulum membrane] + CTP [endoplasmic reticulum membrane] + 3.1141e-05 prot_A0A0X8HUR8 [cytoplasm] -> diphosphate [endoplasmic reticulum membrane] + CDP-diacylglycerol (1-16:1, 2-18:1) [endoplasmic reticulum membrane] | several | - | CDS1 | -
PS synthase (1-16:1, 2-18:1), ER membrane (No1) | CDP-diacylglycerol (1-16:1, 2-18:1) [endoplasmic reticulum membrane] + L-serine [endoplasmic reticulum membrane] + 8.547e-07 prot_A0A0X8HVW8 [cytoplasm] -> H+ [endoplasmic reticulum membrane] + CMP [endoplasmic reticulum membrane] + phosphatidyl-L-serine (1-16:1, 2-18:1) [endoplasmic reticulum membrane] | several | - | CHO1 | -
PI synthase (1-16:1, 2-18:1), ER membrane (No1) | CDP-diacylglycerol (1-16:1, 2-18:1) [endoplasmic reticulum membrane] + myo-inositol [endoplasmic reticulum membrane] + 0.00061275 prot_A0A120K2M1 [cytoplasm] -> H+ [endoplasmic reticulum membrane] + CMP [endoplasmic reticulum membrane] + 1-phosphatidyl-1D-myo-inositol (1-16:1, 2-18:1) [endoplasmic reticulum membrane] | several | - | PIS1 | -
CDP-diacylglycerol synthase (1-16:1, 2-18:1), ER membrane (reversible) (No1) | diphosphate [endoplasmic reticulum membrane] + CDP-diacylglycerol (1-16:1, 2-18:1) [endoplasmic reticulum membrane] + 3.1141e-05 prot_A0A0X8HUR8 [cytoplasm] -> H+ [endoplasmic reticulum membrane] + phosphatidate (1-16:1, 2-18:1) [endoplasmic reticulum membrane] + CTP [endoplasmic reticulum membrane] | several | - | CDS1 | -
DAG kinase (1-18:0, 2-18:1), ER membrane | diglyceride (1-18:0, 2-18:1) + CTP -> H+ + phosphatidate (1-18:0, 2-18:1) + CDP | endoplasmic reticulum membrane | 2.7.1.174 | DGK1 | -
PA phosphatase (1-18:0, 2-18:1), ER membrane | H2O + phosphatidate (1-18:0, 2-18:1) -> phosphate + diglyceride (1-18:0, 2-18:1) | endoplasmic reticulum membrane | 3.1.3.4 | PAH1 | -
ethanolaminephosphotransferase (1-18:0, 2-18:1), ER membrane | diglyceride (1-18:0, 2-18:1) + CDP-ethanolamine -> H+ + CMP + phosphatidylethanolamine (1-18:0, 2-18:1) | endoplasmic reticulum membrane | 2.7.8.1, 2.7.8.2 | EPT1 | -
PE methyltransferase (1-18:0, 2-18:1), ER membrane (arm) | S-adenosyl-L-methionine + phosphatidylethanolamine (1-18:0, 2-18:1) -> pmet_r_2494 | endoplasmic reticulum membrane | - | CHO2 or OPI3 | -
PE methyltransferase (1-18:0, 2-18:1), ER membrane (No1) | 9.7012e-06 prot_A0A0X8HUT1 [cytoplasm] + pmet_r_2494 [endoplasmic reticulum membrane] -> H+ [endoplasmic reticulum membrane] + S-adenosyl-L-homocysteine [endoplasmic reticulum membrane] + phosphatidyl-N-methylethanolamine (1-18:0, 2-18:1) [endoplasmic reticulum membrane] | several | - | CHO2 | -
phosphatidyl-N-methylethanolamine methyltransferase (1-18:0, 2-18:1), ER membrane (No1) | S-adenosyl-L-methionine [endoplasmic reticulum membrane] + phosphatidyl-N-methylethanolamine (1-18:0, 2-18:1) [endoplasmic reticulum membrane] + 3.9683e-05 prot_A0A0X8HTK2 [cytoplasm] -> H+ [endoplasmic reticulum membrane] + S-adenosyl-L-homocysteine [endoplasmic reticulum membrane] + phosphatidyl-N,N-dimethylethanolamine (1-18:0, 2-18:1) [endoplasmic reticulum membrane] | several | - | OPI3 | -
phosphatidyl-N,N-dimethylethanolamine methyltransferase (1-18:0, 2-18:1), ER membrane (No1) | S-adenosyl-L-methionine [endoplasmic reticulum membrane] + phosphatidyl-N,N-dimethylethanolamine (1-18:0, 2-18:1) [endoplasmic reticulum membrane] + 3.9683e-05 prot_A0A0X8HTK2 [cytoplasm] -> H+ [endoplasmic reticulum membrane] + S-adenosyl-L-homocysteine [endoplasmic reticulum membrane] + phosphatidylcholine (1-18:0, 2-18:1) [endoplasmic reticulum membrane] | several | - | OPI3 | -
PC phospholipase B (1-18:0, 2-18:1), ER membrane (No1) | H2O [endoplasmic reticulum membrane] + phosphatidylcholine (1-18:0, 2-18:1) [endoplasmic reticulum membrane] + 1.4065e-07 prot_A0A109UXZ4 [cytoplasm] -> H+ [endoplasmic reticulum membrane] + oleate [endoplasmic reticulum membrane] + 1-acylglycerophosphocholine (18:0) [endoplasmic reticulum membrane] | several | - | NTE1 | -
PE methyltransferase (1-18:0, 2-18:1), ER membrane (No2) | 3.9683e-05 prot_A0A0X8HTK2 [cytoplasm] + pmet_r_2494 [endoplasmic reticulum membrane] -> H+ [endoplasmic reticulum membrane] + S-adenosyl-L-homocysteine [endoplasmic reticulum membrane] + phosphatidyl-N-methylethanolamine (1-18:0, 2-18:1) [endoplasmic reticulum membrane] | several | - | OPI3 | -
cholinephosphotransferase (1-18:0, 2-18:1), ER membrane | diglyceride (1-18:0, 2-18:1) + CDP-choline -> H+ + CMP + phosphatidylcholine (1-18:0, 2-18:1) | endoplasmic reticulum membrane | 2.7.8.1, 2.7.8.2 | EPT1 or CPT1 | -
CDP-diacylglycerol synthase (1-18:0, 2-18:1), ER membrane (No1) | H+ [endoplasmic reticulum membrane] + phosphatidate (1-18:0, 2-18:1) [endoplasmic reticulum membrane] + CTP [endoplasmic reticulum membrane] + 3.1141e-05 prot_A0A0X8HUR8 [cytoplasm] -> diphosphate [endoplasmic reticulum membrane] + CDP-diacylglycerol (1-18:0, 2-18:1) [endoplasmic reticulum membrane] | several | - | CDS1 | -
PS synthase (1-18:0, 2-18:1), ER membrane (No1) | CDP-diacylglycerol (1-18:0, 2-18:1) [endoplasmic reticulum membrane] + L-serine [endoplasmic reticulum membrane] + 8.547e-07 prot_A0A0X8HVW8 [cytoplasm] -> H+ [endoplasmic reticulum membrane] + CMP [endoplasmic reticulum membrane] + phosphatidyl-L-serine (1-18:0, 2-18:1) [endoplasmic reticulum membrane] | several | - | CHO1 | -
PI synthase (1-18:0, 2-18:1), ER membrane (No1) | CDP-diacylglycerol (1-18:0, 2-18:1) [endoplasmic reticulum membrane] + myo-inositol [endoplasmic reticulum membrane] + 0.00061275 prot_A0A120K2M1 [cytoplasm] -> H+ [endoplasmic reticulum membrane] + CMP [endoplasmic reticulum membrane] + 1-phosphatidyl-1D-myo-inositol (1-18:0, 2-18:1) [endoplasmic reticulum membrane] | several | - | PIS1 | -
CDP-diacylglycerol synthase (1-18:0, 2-18:1), ER membrane (reversible) (No1) | diphosphate [endoplasmic reticulum membrane] + CDP-diacylglycerol (1-18:0, 2-18:1) [endoplasmic reticulum membrane] + 3.1141e-05 prot_A0A0X8HUR8 [cytoplasm] -> H+ [endoplasmic reticulum membrane] + phosphatidate (1-18:0, 2-18:1) [endoplasmic reticulum membrane] + CTP [endoplasmic reticulum membrane] | several | - | CDS1 | -
DAG kinase (1-18:1, 2-18:1), ER membrane | diglyceride (1-18:1, 2-18:1) + CTP -> H+ + phosphatidate (1-18:1, 2-18:1) + CDP | endoplasmic reticulum membrane | 2.7.1.174 | DGK1 | -
PA phosphatase (1-18:1, 2-18:1), ER membrane | H2O + phosphatidate (1-18:1, 2-18:1) -> phosphate + diglyceride (1-18:1, 2-18:1) | endoplasmic reticulum membrane | 3.1.3.4 | PAH1 | -
ethanolaminephosphotransferase (1-18:1, 2-18:1), ER membrane | diglyceride (1-18:1, 2-18:1) + CDP-ethanolamine -> H+ + CMP + phosphatidylethanolamine (1-18:1, 2-18:1) | endoplasmic reticulum membrane | 2.7.8.1, 2.7.8.2 | EPT1 | -
PE methyltransferase (1-18:1, 2-18:1), ER membrane (arm) | S-adenosyl-L-methionine + phosphatidylethanolamine (1-18:1, 2-18:1) -> pmet_r_2495 | endoplasmic reticulum membrane | - | CHO2 or OPI3 | -
PE methyltransferase (1-18:1, 2-18:1), ER membrane (No1) | 9.7012e-06 prot_A0A0X8HUT1 [cytoplasm] + pmet_r_2495 [endoplasmic reticulum membrane] -> H+ [endoplasmic reticulum membrane] + S-adenosyl-L-homocysteine [endoplasmic reticulum membrane] + phosphatidyl-N-methylethanolamine (1-18:1, 2-18:1) [endoplasmic reticulum membrane] | several | - | CHO2 | -
phosphatidyl-N-methylethanolamine methyltransferase (1-18:1, 2-18:1), ER membrane (No1) | S-adenosyl-L-methionine [endoplasmic reticulum membrane] + phosphatidyl-N-methylethanolamine (1-18:1, 2-18:1) [endoplasmic reticulum membrane] + 3.9683e-05 prot_A0A0X8HTK2 [cytoplasm] -> H+ [endoplasmic reticulum membrane] + S-adenosyl-L-homocysteine [endoplasmic reticulum membrane] + phosphatidyl-N,N-dimethylethanolamine (1-18:1, 2-18:1) [endoplasmic reticulum membrane] | several | - | OPI3 | -
phosphatidyl-N,N-dimethylethanolamine methyltransferase (1-18:1, 2-18:1), ER membrane (No1) | S-adenosyl-L-methionine [endoplasmic reticulum membrane] + phosphatidyl-N,N-dimethylethanolamine (1-18:1, 2-18:1) [endoplasmic reticulum membrane] + 3.9683e-05 prot_A0A0X8HTK2 [cytoplasm] -> H+ [endoplasmic reticulum membrane] + S-adenosyl-L-homocysteine [endoplasmic reticulum membrane] + phosphatidylcholine (1-18:1, 2-18:1) [endoplasmic reticulum membrane] | several | - | OPI3 | -
PC phospholipase B (1-18:1, 2-18:1), ER membrane (No1) | H2O [endoplasmic reticulum membrane] + phosphatidylcholine (1-18:1, 2-18:1) [endoplasmic reticulum membrane] + 1.4065e-07 prot_A0A109UXZ4 [cytoplasm] -> H+ [endoplasmic reticulum membrane] + oleate [endoplasmic reticulum membrane] + 1-acylglycerophosphocholine (18:1) [endoplasmic reticulum membrane] | several | - | NTE1 | -
PE methyltransferase (1-18:1, 2-18:1), ER membrane (No2) | 3.9683e-05 prot_A0A0X8HTK2 [cytoplasm] + pmet_r_2495 [endoplasmic reticulum membrane] -> H+ [endoplasmic reticulum membrane] + S-adenosyl-L-homocysteine [endoplasmic reticulum membrane] + phosphatidyl-N-methylethanolamine (1-18:1, 2-18:1) [endoplasmic reticulum membrane] | several | - | OPI3 | -
cholinephosphotransferase (1-18:1, 2-18:1), ER membrane | diglyceride (1-18:1, 2-18:1) + CDP-choline -> H+ + CMP + phosphatidylcholine (1-18:1, 2-18:1) | endoplasmic reticulum membrane | 2.7.8.1, 2.7.8.2 | EPT1 or CPT1 | -
CDP-diacylglycerol synthase (1-18:1, 2-18:1), ER membrane (No1) | H+ [endoplasmic reticulum membrane] + phosphatidate (1-18:1, 2-18:1) [endoplasmic reticulum membrane] + CTP [endoplasmic reticulum membrane] + 3.1141e-05 prot_A0A0X8HUR8 [cytoplasm] -> diphosphate [endoplasmic reticulum membrane] + CDP-diacylglycerol (1-18:1, 2-18:1) [endoplasmic reticulum membrane] | several | - | CDS1 | -
PS synthase (1-18:1, 2-18:1), ER membrane (No1) | CDP-diacylglycerol (1-18:1, 2-18:1) [endoplasmic reticulum membrane] + L-serine [endoplasmic reticulum membrane] + 8.547e-07 prot_A0A0X8HVW8 [cytoplasm] -> H+ [endoplasmic reticulum membrane] + CMP [endoplasmic reticulum membrane] + phosphatidyl-L-serine (1-18:1, 2-18:1) [endoplasmic reticulum membrane] | several | - | CHO1 | -
PI synthase (1-18:1, 2-18:1), ER membrane (No1) | CDP-diacylglycerol (1-18:1, 2-18:1) [endoplasmic reticulum membrane] + myo-inositol [endoplasmic reticulum membrane] + 0.00061275 prot_A0A120K2M1 [cytoplasm] -> H+ [endoplasmic reticulum membrane] + CMP [endoplasmic reticulum membrane] + 1-phosphatidyl-1D-myo-inositol (1-18:1, 2-18:1) [endoplasmic reticulum membrane] | several | - | PIS1 | -

Subsystem: Glycerophospholipid metabolism